A KEGG organism pathway
Organism: Streptomyces cyclosori cg36
Genes are placed on KEGG's reference pathway by orthology. The organism may not use every step.
Only part of this genome's gene assignments is listed here.

Reactions
  UDPMurNAc(oyl-L-Ala-D-gamma-Glu-L-Lys-D-Ala-D-Ala) + di-trans,poly-cis-Undecaprenyl phosphate => MurAc(oyl-L-Ala-D-gamma-Glu-L-Lys-D-Ala-D-Ala)-diphospho-undecaprenol. UDPMurNAc(oyl-L-Ala-D-gamma-Glu-L-Lys-D-Ala-D-Ala) + di-trans,poly-cis-Undecaprenyl phosphate <=> UMP + MurAc(oyl-L-Ala-D-gamma-Glu-L-Lys-D-Ala-D-Ala)-diphospho-undecaprenol (R05629, EC 2.7.8.13). Catalysed by phospho-N-acetylmuramoyl-pentapeptide-transferase: mraY (AB5J87_25710).
  UDP-N-acetylmuramoyl-L-alanyl-D-glutamyl-6-carboxy-L-lysyl-D-alanyl-D-alanine + di-trans,poly-cis-Undecaprenyl phosphate => Undecaprenyl-diphospho-N-acetylmuramoyl-L-alanyl-D-glutamyl-meso-2,6-diaminopimeloyl-D-alanyl-D-alanine. UDP-N-acetylmuramoyl-L-alanyl-D-glutamyl-6-carboxy-L-lysyl-D-alanyl-D-alanine + di-trans,poly-cis-Undecaprenyl phosphate <=> UMP + Undecaprenyl-diphospho-N-acetylmuramoyl-L-alanyl-D-glutamyl-meso-2,6-diaminopimeloyl-D-alanyl-D-alanine (R05630, EC 2.7.8.13). Catalysed by phospho-N-acetylmuramoyl-pentapeptide-transferase: mraY.

Other genes on the map
  rodA (AB5J87_23410): peptidoglycan glycosyltransferase [K05837; EC 2.4.99.28]

Name of this pathway: Peptidoglycan biosynthesis - Streptomyces cyclosori cg36
KEGG pathway aliq00550
Class: Metabolism > Glycan biosynthesis and metabolism
